Mycolic acid biosynthesis in Streptomyces marincola

Class: Lipid metabolism. Proteins placed by automatic annotation (unreviewed entries).

Member: enoyl-[acyl-carrier-protein] reductase (NADH) (EC 1.3.1.9). Genes: CAG99_23700 (A0A1W7D4C4)
  a 2,3-saturated acyl-[ACP] + NAD(+) = a (2E)-enoyl-[ACP] + NADH + H(+) [RHEA:10240]
